# Multi-process regulation > Programmed Cell Death (PCD) system > PCD suppressor protein kinase (ADI3)

Organism: Avicennia marina
Source: MapMan bin assignment (PLAZA 5.0)

Genes assigned to this bin (4):
- MSTRG.17126
- MSTRG.28151
- MSTRG.4931
- MSTRG.20691

Identifier: 27.2.7
Parent bin: Multi-process regulation > Programmed Cell Death (PCD) system
